Organism: Manihot esculenta
Source: MapMan bin assignment (MapMan store resource 540)

Genes assigned to this bin (2):
- LOC110603900 (mitogen-activated protein kinase kinase 5)
- LOC110612157 (mitogen-activated protein kinase kinase 5)

MapMan bin: Multi-process regulation > YDA-MAPK signalling module > MAP2K kinase (MKK4/5)
Identifier: 27.14.2
Parent bin: Multi-process regulation > YDA-MAPK signalling module
